Valine, leucine and isoleucine biosynthesis - Rickettsia endosymbiont of Cimex lectularius
KEGG pathway rex00290
Organism: Rickettsia endosymbiont of Cimex lectularius (Prokaryotes > Bacteria > Alphaproteobacteria > Rickettsia)
Derived from the reference map by orthology, which does not show that the pathway is active here.
Class: Metabolism > Amino acid metabolism

[Reactions]
3-Methyl-2-oxobutanoic acid => L-Valine. L-Valine + 2-Oxoglutarate <=> 3-Methyl-2-oxobutanoic acid + L-Glutamate (R01214, EC 2.6.1.42). Catalysed by branched-chain amino acid aminotransferase: LF884_00205.
(S)-3-Methyl-2-oxopentanoic acid => L-Isoleucine. L-Isoleucine + 2-Oxoglutarate <=> (S)-3-Methyl-2-oxopentanoic acid + L-Glutamate (R02199, EC 2.6.1.42). Catalysed by branched-chain amino acid aminotransferase: LF884_00205.
L-Leucine <=> 4-Methyl-2-oxopentanoate. L-Leucine + 2-Oxoglutarate <=> 4-Methyl-2-oxopentanoate + L-Glutamate (R01090, EC 2.6.1.42). Catalysed by branched-chain amino acid aminotransferase: LF884_00205.
